# Vesicle trafficking > multi-pathway trafficking regulation > vesicle tethering > RAB5-RAB7-dependent pathway > RAB5 nucleotide exchange factor (VPS9)

Organism: Spirodela polyrhiza
Source: MapMan bin assignment (MapMan store resource 545)

Genes assigned to this bin (1):
- spipo22g0004300

Identifier: 22.5.2.5.2
Parent bin: Vesicle trafficking > multi-pathway trafficking regulation > vesicle tethering > RAB5-RAB7-dependent pathway
